Inositol phosphate metabolism - Anoxybacterium hadale
KEGG pathway ahad00562
Organism: Anoxybacterium hadale (Prokaryotes > Bacteria > Clostridia > Anoxybacterium)
The steps and any description are KEGG's general ones. This genome's genes are matched to them by orthology.
Only part of this genome's gene assignments is listed here.
Class: Metabolism > Carbohydrate metabolism

## Reactions
  myo-Inositol <=> 2,4,6/3,5-Pentahydroxycyclohexanone. myo-Inositol + NAD+ <=> 2,4,6/3,5-Pentahydroxycyclohexanone + NADH + H+ (R01183, EC 1.1.1.18). Catalysed by myo-inositol 2-dehydrogenase / D-chiro-inositol 1-dehydrogenase: iolG (FRZ06_19815), FRZ06_19850.
  2,4,6/3,5-Pentahydroxycyclohexanone <=> 3D-3,5/4-Trihydroxycyclohexane-1,2-dione. 2,4,6/3,5-Pentahydroxycyclohexanone <=> 3D-3,5/4-Trihydroxycyclohexane-1,2-dione + H2O (R02782, EC 4.2.1.44). Catalysed by inosose dehydratase: iolE (FRZ06_19810).
  2-Deoxy-5-keto-D-gluconic acid => 2-Deoxy-5-keto-D-gluconic acid 6-phosphate. 2-Deoxy-5-keto-D-gluconic acid + ATP <=> 2-Deoxy-5-keto-D-gluconic acid 6-phosphate + ADP (R05661, EC 2.7.1.92). Catalysed by 5-dehydro-2-deoxygluconokinase: iolC (FRZ06_20520).
  3-Oxopropanoate => Acetyl-CoA. 3-Oxopropanoate + CoA + NAD+ <=> Acetyl-CoA + CO2 + NADH + H+ (R00705, EC 1.2.1.18, 1.2.1.27). Catalysed by malonate-semialdehyde dehydrogenase (acetylating) / methylmalonate-semialdehyde dehydrogenase: FRZ06_13345.
  3-Oxopropanoate => Acetyl-CoA. 3-Oxopropanoate + CoA + NADP+ <=> Acetyl-CoA + CO2 + NADPH + H+ (R00706, EC 1.2.1.18). Catalysed by malonate-semialdehyde dehydrogenase (acetylating) / methylmalonate-semialdehyde dehydrogenase: FRZ06_13345.
  1D-chiro-Inositol <=> 1-Keto-D-chiro-inositol. 1D-chiro-Inositol + NAD+ <=> 1-Keto-D-chiro-inositol + NADH + H+ (R09951, EC 1.1.1.369). Catalysed by myo-inositol 2-dehydrogenase / D-chiro-inositol 1-dehydrogenase: iolG, FRZ06_19850.
